Organism: Polaribacter haliotis. Proteins placed by automatic annotation (unreviewed entries).

Sub-pathway: L-tryptophan from chorismate
Step 2 of 5: anthranilate phosphoribosyltransferase (EC 2.4.2.18). Genes: trpD (H9I45_14080, A0A7L8AEL6)
  N-(5-phospho-beta-D-ribosyl)anthranilate + diphosphate = 5-phospho-alpha-D-ribose 1-diphosphate + anthranilate [RHEA:11768]
Step 3 of 5: phosphoribosylanthranilate isomerase (EC 5.3.1.24). Genes: trpF (H9I45_14095, A0A7L8AEL0)
  N-(5-phospho-beta-D-ribosyl)anthranilate = 1-(2-carboxyphenylamino)-1-deoxy-D-ribulose 5-phosphate [RHEA:21540]
Step 4 of 5: indole-3-glycerol-phosphate synthase (EC 4.1.1.48). Genes: trpC (H9I45_14090, A0A7L8AEU1)
  1-(2-carboxyphenylamino)-1-deoxy-D-ribulose 5-phosphate + H(+) = (1S,2R)-1-C-(indol-3-yl)glycerol 3-phosphate + CO2 + H2O [RHEA:23476]
Step 5 of 5: tryptophan synthase (EC 4.2.1.20). Genes: trpA (H9I45_14105, A0A7L8AEN3), trpB (H9I45_14100, A0A7L8AF73)
  (1S,2R)-1-C-(indol-3-yl)glycerol 3-phosphate + L-serine = D-glyceraldehyde 3-phosphate + L-tryptophan + H2O [RHEA:10532]

Pathway: L-tryptophan biosynthesis (amino-acid biosynthesis) in Polaribacter haliotis.
